EMBL GEMs Afifella marina DSM 2698: Aromatic Compound degradation
Organism: Afifella marina DSM 2698
3 reactions and 1 gene.
The model file names no subsystems; reactions are grouped by the subsystem or pathway that their identifiers have in BiGG, VMH, KEGG or MetaCyc, so a group may be only a fragment of its pathway.

1. Benzoylsuccinyl-CoA thiolase (BSCT)
   CoA + 4 H+ + O-Succinylbenzoyl-CoA ⇌ Succinyl-CoA + Benzoyl-CoA  (cytosol)

2. Succinyl:benzoate CoA transferase (SUCBZT1)
   4 H+ + Succinyl-CoA + Benzoate ⇌ Succinate + Benzoyl-CoA  (cytosol)
   Genes: WP_092810199.1

3. Succinyl:4-hydroxybenzoate CoA transferase (SUCBZT2)
   4-Hydroxybenzoate + Succinyl-CoA ⇌ Succinate + 4 hydroxybenoyl CoA  (cytosol)
   Genes: WP_092810199.1